EMBL GEMs Nonomuraea pusilla DSM 43357: Membrane bioenergetics
Organism: Nonomuraea pusilla DSM 43357
4 reactions and 7 genes.
The model file names no subsystems; reactions are grouped by the subsystem or pathway that their identifiers have in BiGG, VMH, KEGG or MetaCyc, so a group may be only a fragment of its pathway.

1. FMN reductase  NADPH dependent
   FMN + H+ + NADPH → NADP+ + Flavin mononucleotide reduced  (cytosol)

2. Menaquinol oxidase  71 protons
   2 H+ [cytosol] + 0.5 O2 [cytosol] + Menaquinol 7 [cytosol] → H2O [cytosol] + 2 H+ [extracellular space] + Menaquinone 7 [cytosol]
   Genes: WP_055501366.1 and WP_091102829.1

3. NADH dehydrogenase  Menaquinone 7  no proton
   H+ + NADH + Menaquinone 7 → NAD+ + Menaquinol 7  (cytosol)
   Genes: WP_055508161.1 or WP_055509829.1 or WP_091099698.1

4. Nitrate reductase
   2 H+ [cytosol] + Nitrate [cytosol] + Menaquinol 7 [cytosol] → H2O [cytosol] + Nitrite [cytosol] + 2 H+ [extracellular space] + Menaquinone 7 [cytosol]
   Genes: WP_091099455.1 and WP_091099593.1

Genes: WP_055501366.1, WP_091102829.1, WP_055508161.1, WP_055509829.1, WP_091099698.1, WP_091099455.1, WP_091099593.1